Organism: Chlorocebus sabaeus. Proteins placed by automatic annotation (unreviewed entries).

Sub-pathway: acetoacetate and fumarate from L-phenylalanine
Step 1 of 6: phenylalanine 4-monooxygenase (EC 1.14.16.1). Genes: ENSCSAG00000003291.1 (A0A0D9S1L9)
  (6R)-L-erythro-5,6,7,8-tetrahydrobiopterin + L-phenylalanine + O2 = (4aS,6R)-4a-hydroxy-L-erythro-5,6,7,8-tetrahydrobiopterin + L-tyrosine [RHEA:20273]
Step 2 of 6: tyrosine transaminase (EC 2.6.1.5); aromatic-amino-acid transaminase (EC 2.6.1.57). Genes: ENSCSAG00000004275.1 (A0A0D9QW89)
  L-tyrosine + 2-oxoglutarate = 3-(4-hydroxyphenyl)pyruvate + L-glutamate [RHEA:15093]
Step 4 of 6: homogentisate 1,2-dioxygenase (EC 1.13.11.5). Genes: ENSCSAG00000007149.1 (A0A0D9R488)
  homogentisate + O2 = 4-maleylacetoacetate + H(+) [RHEA:15449]
Step 5 of 6: maleylacetoacetate isomerase (EC 5.2.1.2); glutathione transferase (EC 2.5.1.18). Genes: ENSCSAG00000011812.1 (A0A0D9RHB8)
  4-maleylacetoacetate = 4-fumarylacetoacetate [RHEA:14817]
  RX + glutathione = an S-substituted glutathione + a halide anion + H(+) [RHEA:16437]
Step 6 of 6: fumarylacetoacetase (EC 3.7.1.2). Genes: ENSCSAG00000015069.1 (A0A0D9RRD2)
  4-fumarylacetoacetate + H2O = acetoacetate + fumarate + H(+) [RHEA:10244]

Pathway: L-phenylalanine degradation (amino-acid degradation) in Chlorocebus sabaeus.
